phaeogem Pleurocladia lacustris: L-phenylalanine biosynthesis II
Organism: Pleurocladia lacustris
4 reactions and 4 genes.

- H+ + L-arogenate → CO2 + H2O + L-phenylalanine in the cytosol. L-Arogenate hydro-lyase (decarboxylating), encoded by (P_lacustris_contig573_12193_1) or (P_lacustris_contig363_9490_1).
- chorismate ⇌ prephenate in the cytosol. Chorismate pyruvatemutase, encoded by P_lacustris_contig192_5372_1.
- L-arogenate + oxaloacetate ⇌ prephenate + L-aspartate in the cytosol. L-Aspartate:2-oxoglutarate aminotransferase, encoded by P_lacustris_contig558_12013_1.
- L-arogenate + 2-oxoglutarate ⇌ L-glutamate + prephenate in the cytosol. L-arogenate:2-oxoglutarate aminotransferase, encoded by P_lacustris_contig558_12013_1.